Threonine biosynthesis in Kaustia mangrovi R1DC25

Genome GCF_015482775.1 (Alphaproteobacteria); 2 of 3 orthologous groups present.

- SrkA, Homoserine kinase (COG2334; EC 2.7.1.39): HW532_RS05075 (WP_213163356.1, 321 aa), HW532_RS07195 (WP_213163741.1, 336 aa)
  L-homoserine + ATP = O-phospho-L-homoserine + ADP + H(+)
- ThrC, Threonine synthase (COG0498; EC 4.2.3.1): HW532_RS05115 (WP_213164434.1, 469 aa)
  O-phospho-L-homoserine + H2O = L-threonine + phosphate
Not found in this genome: ThrB (COG0083)
